A KEGG organism pathway
Organism: Trachymyrmex cornetzi (Eukaryotes > Animals > Insects > Hymenoptera)
Derived from the reference map by orthology, which does not show that the pathway is active here.
Only part of this genome's gene assignments is listed here.

## Reactions
  3'-Phosphoadenylyl sulfate => Adenylyl sulfate. 3'-Phosphoadenylyl sulfate + H2O <=> Adenylyl sulfate + Orthophosphate (R00508, EC 3.1.3.7). Catalysed by 3'(2'), 5'-bisphosphate nucleotidase: 108767443; Golgi-resident PAP phosphatase: 108768286.
  Sulfite => Sulfate. Sulfite + Oxygen + H2O <=> Sulfate + Hydrogen peroxide (R00533, EC 1.8.3.1). Catalysed by sulfite oxidase: shop (108768749).
  Hydrogen sulfide => S-Sulfanylglutathione. Hydrogen sulfide + Glutathione + Quinone <=> S-Sulfanylglutathione + Hydroquinone (R11929, EC 1.8.5.8). Catalysed by eukaryotic sulfide quinone oxidoreductase: Sqor (108767429).
  S-Sulfanylglutathione => Sulfite. S-Sulfanylglutathione + Oxygen + H2O <=> Glutathione + Sulfite (R08678, EC 1.13.11.18). Catalysed by sulfur dioxygenase: 108768654.
  Methanethiol => Hydrogen sulfide. Methanethiol + Oxygen + H2O <=> Hydrogen sulfide + Formaldehyde + Hydrogen peroxide (R01851, EC 1.8.3.4). Catalysed by methanethiol oxidase: 108759433.

The pathway described above: Sulfur metabolism - Trachymyrmex cornetzi
KEGG pathway tcz00920
Class: Metabolism > Energy metabolism

Sulfur is an essential element for life and the metabolism of organic sulfur compounds plays an important role in the global sulfur cycle. Sulfur occurs in various oxidation states ranging from +6 in sulfate to -2 in sulfide (H2S). Sulfate reduction can occur in both an energy consuming assimilatory pathway and an energy producing dissimilatory pathway. The assimilatory pathway, which is found in a wide range of organisms, produces reduced sulfur compounds for the biosynthesis of S-containing amino acids and does not lead to direct excretion of sulfide. In the dissimilatory pathway, which is restricted to obligatory anaerobic bacterial and archaeal lineages, sulfate (or sulfur) is the terminal electron acceptor of the respiratory chain producing large quantities of inorganic sulfide. Both pathways start from the activation of sulfate by reaction with ATP to form adenylyl sulfate (APS). In the assimilatory pathway APS is converted to 3'-phosphoadenylyl sulfate (PAPS) and then reduced to sulfite, and sulfite is further reduced to sulfide by the assimilatory sulfite reductase. In the dissimilatory pathway APS is directly reduced to sulfite, and sulfite is further reduced to sulfide by the dissimilatory sulfite reductase. The capacity for oxidation of sulfur is quite widespread among bacteria and archaea, comprising phototrophs and chemolithoautotrophs. The SOX (sulfur-oxidation) system is a well-known sulfur oxidation pathway and is found in both photosynthetic and non-photosynthetic sulfur-oxidizing bacteria. Green sulfur bacteria and purple sulfur bacteria carry out anoxygenic photosynthesis with reduced sulfur compounds such as sulfide and elemental sulfur, as well as thiosulfate (in some species with the SOX system), as the electron donor for photoautotrophic growth. In some chemolithoautotrophic sulfur oxidizers (such as Thiobacillus denitrificans), it has been suggested that dissimilatory sulfur reduction enzymes operate in the reverse direction, forming a sulfur oxidation pathway from sulfite to APS and then to sulfate.
